Pathway: Glycosphingolipid biosynthesis - lacto and neolacto series - Tetranychus urticae (two-spotted spider mite)
KEGG pathway tut00601
Organism: Tetranychus urticae (two-spotted spider mite) (Eukaryotes > Animals > other Arthropods > Chelicerates)
The steps and any description are KEGG's general ones. This genome's genes are matched to them by orthology.
Class: Metabolism > Glycan biosynthesis and metabolism

Reactions
  Lc3Cer => Lc4Cer. UDP-D-galactose + Lc3Cer <=> UDP + Lc4Cer (R06006, EC 2.4.1.86). Catalysed by beta-1,3-galactosyltransferase 1: 107361718, 107365012, 107366819.
